Cell cycle organisation > cytokinesis > phragmoplast microtubule organization > microtubule-associated protein (MAP65-3)
Davidia involucrata, MapMan bin assignment (PLAZA 5.0)

Identifier: 13.4.3.5
Parent bin: Cell cycle organisation > cytokinesis > phragmoplast microtubule organization

Genes assigned to this bin (1):
- Dinv28533
